Organism: Corynebacterium epidermidicanis. Proteins placed by automatic annotation (unreviewed entries).

Sub-pathway: N(2)-acetyl-L-ornithine from L-glutamate
Step 1 of 4: amino-acid N-acetyltransferase (EC 2.3.1.1); glutamate N-acetyltransferase (EC 2.3.1.35). Genes: argJ (CEPID_05830, A0A0G3GR25)
  L-glutamate + acetyl-CoA = N-acetyl-L-glutamate + CoA + H(+) [RHEA:24292]
  N(2)-acetyl-L-ornithine + L-glutamate = N-acetyl-L-glutamate + L-ornithine [RHEA:15349]
Step 2 of 4: acetylglutamate kinase (EC 2.7.2.8). Genes: argB (CEPID_05835, A0A0G3GP79)
  N-acetyl-L-glutamate + ATP = N-acetyl-L-glutamyl 5-phosphate + ADP [RHEA:14629]
Step 3 of 4: N-acetyl-gamma-glutamyl-phosphate reductase (EC 1.2.1.38). Genes: argC (CEPID_05825, A0A0G3GPE1)
  N-acetyl-L-glutamate 5-semialdehyde + phosphate + NADP(+) = N-acetyl-L-glutamyl 5-phosphate + NADPH + H(+) [RHEA:21588]
Step 4 of 4: acetylornithine transaminase (EC 2.6.1.11). Genes: argD (CEPID_05840, A0A0G3GVY0)
  N(2)-acetyl-L-ornithine + 2-oxoglutarate = N-acetyl-L-glutamate 5-semialdehyde + L-glutamate [RHEA:18049]

Sub-pathway: carbamoyl phosphate from bicarbonate
Step 1 of 1: carbamoyl-phosphate synthase (glutamine-hydrolyzing) (EC 6.3.5.5). Genes: carA (CEPID_06895, A0A0G3GWN5)
  hydrogencarbonate + L-glutamine + 2 ATP + H2O = carbamoyl phosphate + L-glutamate + 2 ADP + phosphate + 2 H(+) [RHEA:18633]
  L-glutamine + H2O = L-glutamate + NH4(+) [RHEA:15889]
Step 1 of 1: carbamoyl-phosphate synthase (glutamine-hydrolyzing) (EC 6.3.5.5); carbamoyl-phosphate synthase (ammonia) (EC 6.3.4.16). Genes: carB (CEPID_06890, A0A0G3GPW2)
  hydrogencarbonate + L-glutamine + 2 ATP + H2O = carbamoyl phosphate + L-glutamate + 2 ADP + phosphate + 2 H(+) [RHEA:18633]
  hydrogencarbonate + NH4(+) + 2 ATP = carbamoyl phosphate + 2 ADP + phosphate + 2 H(+) [RHEA:18029]

Sub-pathway: L-arginine from L-ornithine and carbamoyl phosphate
Step 2 of 3: argininosuccinate synthase (EC 6.3.4.5). Genes: argG (CEPID_05850, A0A0G3GPE5)
  L-citrulline + L-aspartate + ATP = 2-(N(omega)-L-arginino)succinate + AMP + diphosphate + H(+) [RHEA:10932]
Step 3 of 3: argininosuccinate lyase (EC 4.3.2.1). Genes: argH (CEPID_05855, A0A0G3GR29)
  2-(N(omega)-L-arginino)succinate = fumarate + L-arginine [RHEA:24020]

Not placed at a step:
Other members. Genes: argR (CEPID_05845, A0A0G3GTZ7)

Pathway: L-arginine biosynthesis (amino-acid biosynthesis) in Corynebacterium epidermidicanis.
